One subsystem of EMBL GEMs Conexibacter woesei DSM 14684, a genome-scale metabolic model of Conexibacter woesei DSM 14684: 6 reactions and 3 genes.
The model file names no subsystems; reactions are grouped by the subsystem or pathway that their identifiers have in BiGG, VMH, KEGG or MetaCyc, so a group may be only a fragment of its pathway.

reaction | equation | compartment | EC | gene rule | PMID
Nicotinate-mononucleotide adenylyltransferase | ATP + Deamino-NAD+ + L-Glutamine + H2O => AMP + L-Glutamate + H+ + NAD+ + Diphosphate | cytosol | 6.3.5.1 | WP_012936774.1 | -
Nicotinamide ribonucleotide phosphohydrolase | H2O + NMN => Phosphate + N Ribosylnicotinamide C11H15N2O5 | cytosol | 3.1.3.5 | WP_012935679.1 | -
Purine nucleoside phosphorylase | Phosphate + N Ribosylnicotinamide C11H15N2O5 <=> H+ + Nicotinamide + Alpha-D-Ribose 1-phosphate | cytosol | 2.4.2.1 | WP_081425287.1 | -
Nucleotide phosphatase | H+ + Nicotinate + Alpha-D-Ribose 1-phosphate => Phosphate + Nicotinate D-ribonucleoside | cytosol | 2.4.2.1 | - | -
Nicotinate D-ribonucleotide synthase (ATP) | ATP + Nicotinate D-ribonucleoside => ADP + H+ + Nicotinate D-ribonucleotide | cytosol | 2.7.1.173 | WP_012935679.1 | -
5'-nucleotidase | H2O + Nicotinate D-ribonucleotide => Phosphate + Nicotinate D-ribonucleoside | cytosol | 3.1.3.5 | - | -

Subsystem: NAD Metabolism